Lysine metabolism in Leifsonia aquatica ATCC 14665
Subsystem of EMBL GEMs Leifsonia aquatica ATCC 14665, a genome-scale metabolic model of Leifsonia aquatica ATCC 14665. It holds 5 reactions and 5 genes.
The model file names no subsystems; reactions are grouped by the subsystem or pathway that their identifiers have in BiGG, VMH, KEGG or MetaCyc, so a group may be only a fragment of its pathway.

- L-Lysine + O2 -> CO2 + H+ + H2O + 5-Aminopentanamide in the cytosol. Lysine oxygenase (EC 1.13.12.2), no gene assigned.
- H2O + 5-Aminopentanamide -> 5-Aminopentanoate + Ammonia in the cytosol. APENTAMAH (EC 3.5.1.30), encoded by WP_021762686.1.
- 2-Oxoglutarate + 5-Aminopentanoate <-> L-Glutamate + 5-Oxopentanoate in the cytosol. 5-aminopentanoate:2-oxoglutarate aminotransferase (EC 2.6.1.48), encoded by WP_021764394.1.
- H2O + NAD+ + 5-Oxopentanoate -> 2 H+ + NADH + Glutarate in the cytosol. Glutarate-semialdehyde:NAD+ oxidoreductase (EC 1.2.1.20), encoded by WP_021760779.1 or WP_021763607.1 or WP_021765057.1.
- ATP + CoA + Glutarate -> ADP + Phosphate + Glutaryl-CoA in the cytosol. Glutaryl-CoA synthetase (EC 6.2.1.6), no gene assigned.